Multi-process regulation > phosphatidylinositol and inositol phosphate system > biosynthesis > phosphatidylinositol kinase activities > phosphatidylinositol 4-kinase activities > phosphatidylinositol 4-kinase (PI4K-beta)
Phyllostachys edulis, MapMan bin assignment (PLAZA 5.0)

Identifier: 27.5.1.4.2.2
Parent bin: Multi-process regulation > phosphatidylinositol and inositol phosphate system > biosynthesis > phosphatidylinositol kinase activities > phosphatidylinositol 4-kinase activities

Genes assigned to this bin (2):
- PH02Gene43473
- PH02Gene33373
